Entner-Doudoroff pathway in Oceanispirochaeta crateris K2

Genome GCF_008329965.1 (Spirochaetota); 1 of 1 orthologous groups present.

- Eda, 2-keto-3-deoxy-6-phosphogluconate aldolase (COG0800; EC 4.1.2.14): EXM22_RS00050 (WP_168203249.1, 219 aa)
  2-dehydro-3-deoxy-6-phospho-D-gluconate = D-glyceraldehyde 3-phosphate + pyruvate
